1-deoxy-D-xylulose 5-phosphate biosynthesis in Pseudoroseomonas cervicalis ATCC 49957

Class: Metabolic intermediate biosynthesis. Proteins placed by automatic annotation (unreviewed entries).

Sub-pathway: 1-deoxy-D-xylulose 5-phosphate from D-glyceraldehyde 3-phosphate and pyruvate
Step 1 of 1: 1-deoxy-D-xylulose-5-phosphate synthase (EC 2.2.1.7). Genes: dxs (HMPREF0731_1722, D5RKW2)
  D-glyceraldehyde 3-phosphate + pyruvate + H(+) = 1-deoxy-D-xylulose 5-phosphate + CO2 [RHEA:12605]

Not placed at a step:
Other members. Genes: aceE (HMPREF0731_3774, D5RRR2)
